Organism: Brassica napus
Source: MapMan bin assignment (PLAZA 5.0)

Genes assigned to this bin (4):
A10p31450 C03p33540 C09p72140 A03p27810

MapMan bin: Protein homeostasis > proteolysis > metallopeptidase activities > aminopeptidase activities > M18-class aspartyl aminopeptidase (DAP)
Identifier: 19.4.5.6.4
Parent bin: Protein homeostasis > proteolysis > metallopeptidase activities > aminopeptidase activities
